A KEGG organism pathway
Organism: Thamnophis sirtalis (common garter snake) (Eukaryotes > Animals > Reptiles > Squamata)
The steps and any description are KEGG's general ones. This genome's genes are matched to them by orthology.

Reactions
- Phenylpyruvate <=> L-Phenylalanine. L-Phenylalanine + 2-Oxoglutarate <=> Phenylpyruvate + L-Glutamate (R00694, EC 2.6.1.1, 2.6.1.5). Catalysed by tyrosine aminotransferase: TAT (106541812); aspartate aminotransferase, cytoplasmic: GOT1 (106537844); aspartate aminotransferase, mitochondrial: GOT2 (106538663).
- Phenylpyruvate => 2-Hydroxyphenylacetate. Phenylpyruvate + Oxygen <=> 2-Hydroxyphenylacetate + CO2 (R01372, EC 1.13.11.27). Catalysed by 4-hydroxyphenylpyruvate dioxygenase: HPD (106554793).
- Phenylacetaldehyde <=> Phenylacetic acid. Phenylacetaldehyde + NAD+ + H2O <=> Phenylacetic acid + NADH + H+ (R02536, EC 1.2.1.5). Catalysed by aldehyde dehydrogenase (NAD(P)+): 106538896, ALDH3B1 (106538897).
- Phenylacetaldehyde <=> Phenylacetic acid. Phenylacetaldehyde + NADP+ + H2O <=> Phenylacetic acid + NADPH + H+ (R02537, EC 1.2.1.5). Catalysed by aldehyde dehydrogenase (NAD(P)+): 106538896, ALDH3B1.
- L-Phenylalanine => Phenylpyruvate. L-Phenylalanine + H2O + Oxygen <=> Phenylpyruvate + Ammonia + Hydrogen peroxide (R00689, EC 1.4.3.2). Catalysed by L-amino-acid oxidase: 106539221, 106544367, 106555017.
- L-Phenylalanine => Phenethylamine. L-Phenylalanine <=> Phenethylamine + CO2 (R00699, EC 4.1.1.28). Catalysed by aromatic-L-amino-acid/L-tryptophan decarboxylase: DDC (106538958).
- Phenethylamine <=> Phenylacetaldehyde. Phenethylamine + Oxygen + H2O <=> Phenylacetaldehyde + Ammonia + Hydrogen peroxide (R02613, EC 1.4.3.21, 1.4.3.4). Catalysed by monoamine oxidase: 106550339, 106550340; primary-amine oxidase: 106538514, 106538515, 106538516, AOC3 (106540290), 106540291.
- L-Phenylalanine => L-Tyrosine. Tetrahydrobiopterin + L-Phenylalanine + Oxygen <=> Dihydrobiopterin + L-Tyrosine + H2O (R01795, EC 1.14.16.1). Catalysed by phenylalanine-4-hydroxylase: PAH (106544189).

Compounds on the reference map, across all species
Pyruvate; Acetyl-CoA; Succinate; L-Phenylalanine; L-Tyrosine; Acetaldehyde; Succinyl-CoA; Fumarate; Phenylpyruvate; trans-Cinnamate; Benzoyl-CoA; Phenylacetyl-CoA; 2-Hydroxy-2,4-pentadienoate; Phenylacetaldehyde; 4-Hydroxyphenylacetate; 3-(2-Hydroxyphenyl)propanoate; trans-2-Hydroxycinnamate; alpha-Oxo-benzeneacetic acid; 3-Oxoadipyl-CoA; D-Phenylalanine; 2-Phenylacetamide; 2-Hydroxy-3-phenylpropenoate; N-Acetyl-L-phenylalanine; 4-Hydroxy-2-oxopentanoate; 3-(2,3-Dihydroxyphenyl)propanoate; Phenylacetylglutamine; 2-Hydroxy-6-oxonona-2,4-diene-1,9-dioate; Phenethylamine; 3-Hydroxyphenylacetate; Phenylacetylglycine; Phenyllactate; Phenylpropanoate; 2-Hydroxyphenylacetate; Phenylethyl alcohol; 2,6-Dihydroxyphenylacetate; Phenylacetic acid; 3-(3-Hydroxyphenyl)propanoic acid; cis-3-(Carboxy-ethyl)-3,5-cyclo-hexadiene-1,2-diol; trans-3-Hydroxycinnamate; cis-3-(3-Carboxyethenyl)-3,5-cyclohexadiene-1,2-diol; trans-2,3-Dihydroxycinnamate; 2-Hydroxy-6-ketononatrienedioate; 5-Carboxy-2-pentenoyl-CoA; (3S)-3-Hydroxyadipyl-CoA; Phenylglyoxylyl-CoA; 3-Oxo-5,6-dehydrosuberyl-CoA; 3-Oxo-5,6-dehydrosuberyl-CoA semialdehyde; 2-Oxepin-2(3H)-ylideneacetyl-CoA; 2-(1,2-Epoxy-1,2-dihydrophenyl)acetyl-CoA; Polyporic acid; Ascocorynin

The pathway described above: Phenylalanine metabolism - Thamnophis sirtalis (common garter snake)
KEGG pathway tsr00360
Class: Metabolism > Amino acid metabolism

Related pathways
- Glycolysis / Gluconeogenesis; Citrate cycle (TCA cycle); Tyrosine metabolism; Phenylalanine, tyrosine and tryptophan biosynthesis
